One subsystem of AGORA2 Fructobacillus durionis DSM 19113, a genome-scale metabolic model of Fructobacillus durionis DSM 19113, version 2.01: 12 reactions and 12 genes.

- ATP + 2-deoxy-D-ribose → 2-deoxy-D-ribose 5-phosphate(2-) + ADP + H+ in the cytosol. Deoxyribokinase (EC 2.7.1.15), encoded by BMZ93_RS05305 or BMZ93_RS04410. Rhea 30874; KEGG R02750; MetaNetX MNXR97781.
- beta-D-glucose 6-phosphate + NADP+ ⇌ 6-phospho-D-glucono-1,5-lactone + H+ + NADPH in the cytosol. beta-D-Glucose-6-phosphateNADP+ 1-oxoreductase (EC 1.1.1.49), encoded by BMZ93_RS05375. MetaNetX MNXR2456.
- D-Glucose 6-phosphate + NADP+ ⇌ 6-phospho-D-glucono-1,5-lactone + H+ + NADPH in the cytosol. Glucose 6-Phosphate Dehydrogenase (EC 1.1.1.363, 1.1.1.49), encoded by BMZ93_RS05375. Rhea 15844; KEGG R00835; MetaNetX MNXR99907.
- 6-phospho-D-glucono-1,5-lactone + H2O → 6-Phospho-D-gluconate + H+ in the cytosol. 6-Phosphogluconolactonase (EC 3.1.1.31), encoded by BMZ93_RS03330. Rhea 12559; KEGG R02035; MetaNetX MNXR102539.
- 6-Phospho-D-gluconate + NADP+ → CO2 + NADPH + D-ribulose 5-phosphate(2-) in the cytosol. Phosphogluconate Dehydrogenase (EC 1.1.1.351, 1.1.1.44), encoded by BMZ93_RS00525. Rhea 10119; KEGG R01528; MetaNetX MNXR100389.
- D-ribulose 5-phosphate(2-) ⇌ D-xylulose 5-phosphate(2-) in the cytosol. Ribulose 5-Phosphate 3-Epimerase (EC 5.1.3.1), encoded by BMZ93_RS02960. KEGG R01529; MetaNetX MNXR104083.
- phosphate + D-xylulose 5-phosphate(2-) → Acetyl phosphate + Glyceraldehyde 3-phosphate + H2O in the cytosol. D-Xylulose 5-phosphate D-glyceraldehyde-3-phosphate-lyase (EC 4.1.2.22), encoded by BMZ93_RS05430. MetaNetX MNXR79509.
- alpha-D-Ribose 5-phosphate ⇌ D-ribulose 5-phosphate(2-) in the cytosol. Ribose-5-Phosphate Isomerase (EC 5.3.1.6), encoded by BMZ93_RS04405 or BMZ93_RS05300. MetaNetX MNXR104084.
- 6-Phospho-D-gluconate + NAD+ → CO2 + NADH + D-ribulose 5-phosphate(2-) in the cytosol. phosphogluconate dehydrogenase, NAD-dependent, encoded by BMZ93_RS00525. MetaNetX MNXR22552.
- ATP + D-gluconate → 6-Phospho-D-gluconate + ADP + H+ in the cytosol. gluconokinase (EC 2.7.1.12), encoded by BMZ93_RS00530. Rhea 19436; KEGG R01737; MetaNetX MNXR100390.
- ATP + D-ribose → ADP + H+ + alpha-D-Ribose 5-phosphate in the cytosol. Ribokinase (EC 2.7.1.15), encoded by BMZ93_RS04410 or BMZ93_RS05305. MetaNetX MNXR103431.
- ATP + alpha-D-Ribose 5-phosphate ⇌ AMP + H+ + 5-Phospho-alpha-D-ribose 1-diphosphate in the cytosol. Phosphoribosylpyrophosphate Synthetase (EC 2.7.6.1), encoded by BMZ93_RS05440 or BMZ93_RS03245. MetaNetX MNXR103215.

Subsystem: Pentose phosphate pathway